5-methoxycarbonylmethyl-2-thiouridine-tRNA biosynthesis in Aspergillus taichungensis

Class: tRNA modification. Proteins placed by automatic annotation (unreviewed entries).

Member: molybdopterin synthase sulfurtransferase (EC 2.8.1.11); molybdopterin-synthase adenylyltransferase (EC 2.7.7.80). Genes: uba4 (BDW42DRAFT_166879, A0A2J5HYJ8)
  [molybdopterin-synthase sulfur-carrier protein]-C-terminal Gly-Gly-AMP + S-sulfanyl-L-cysteinyl-[cysteine desulfurase] + AH2 = [molybdopterin-synthase sulfur-carrier protein]-C-terminal-Gly-aminoethanethioate + L-cysteinyl-[cysteine desulfurase] + A + AMP + 2 H(+) [RHEA:48612]
  [molybdopterin-synthase sulfur-carrier protein]-C-terminal Gly-Gly + ATP + H(+) = [molybdopterin-synthase sulfur-carrier protein]-C-terminal Gly-Gly-AMP + diphosphate [RHEA:43616]
Member: tRNA carboxymethyluridine synthase (EC 2.3.1.311). Genes: BDW42DRAFT_178311 (A0A2J5HI08)
  uridine(34) in tRNA + acetyl-CoA + S-adenosyl-L-methionine + H2O = 5-(carboxymethyl)uridine(34) in tRNA + 5'-deoxyadenosine + L-methionine + CoA + 2 H(+) [RHEA:61020]
Other members. Genes: BDW42DRAFT_38758 (A0A2J5HES2), NCS2 (BDW42DRAFT_180174, A0A2J5HFR4), BDW42DRAFT_137940 (A0A2J5HNW9), BDW42DRAFT_186846 (A0A2J5HPQ4), BDW42DRAFT_64025 (A0A2J5I180), NCS6 (BDW42DRAFT_162773, A0A2J5I3P6), BDW42DRAFT_159868 (A0A2J5I877)
